Glycolysis / Gluconeogenesis in Chryseobacterium piperi CTM
Subsystem of EMBL GEMs Chryseobacterium piperi CTM, a genome-scale metabolic model of Chryseobacterium piperi CTM. It holds 20 reactions and 22 genes.
The model file names no subsystems; reactions are grouped by the subsystem or pathway that their identifiers have in BiGG, VMH, KEGG or MetaCyc, so a group may be only a fragment of its pathway.

- Ethanol + NADP+ <=> Acetaldehyde + H+ + NADPH in the cytosol. Alcohol dehydrogenase (ethanol, NADP) (EC 1.1.1.1, 1.1.1.184, 1.1.1.2), encoded by WP_034685231.1.
- D-Glycerate 2-phosphate <=> H2O + Phosphoenolpyruvate in the cytosol. Enolase (EC 4.2.1.11), encoded by WP_034684872.1.
- ADP + H+ + Phosphoenolpyruvate => ATP + Pyruvate in the cytosol. Pyruvate kinase (EC 2.7.1.40), encoded by WP_034681185.1 or WP_034681602.1.
- D-Glucose 1-phosphate + H2O => D-Glucose + Phosphate in the periplasm. Glucose-1-phosphatase (EC 3.1.3.10), encoded by WP_034681791.1.
- NAD+ + Dihydrolipolprotein => H+ + NADH + Lipoylprotein in the cytosol. Glycine-cleavage complex (EC 1.8.1.4), encoded by WP_034681877.1.
- ATP + D-Glucose => ADP + D-Glucose 6-phosphate + H+ in the cytosol. Hexokinase (D-glucose:ATP) (EC 2.7.1.2), encoded by WP_034681365.1 or WP_034683488.1.
- D-Glucose 6-phosphate <=> D-Fructose 6-phosphate in the cytosol. Glucose-6-phosphate isomerase (EC 5.3.1.9), encoded by WP_034686810.1.
- D-Fructose 6-phosphate <=> Dihydroxyacetone + Glyceraldehyde 3-phosphate in the cytosol. Fructose 6-phosphate aldolase (EC 4.1.2), no gene assigned.
- D-Fructose 1,6-bisphosphate <=> Dihydroxyacetone phosphate + Glyceraldehyde 3-phosphate in the cytosol. Fructose-bisphosphate aldolase (EC 4.1.2.13), encoded by WP_034684691.1.
- Dihydroxyacetone phosphate <=> Glyceraldehyde 3-phosphate in the cytosol. Triose-phosphate isomerase (EC 5.3.1.1), encoded by WP_034683527.1 or WP_034684537.1.
- Glyceraldehyde 3-phosphate + NAD+ + Phosphate <=> 3-Phospho-D-glyceroyl phosphate + H+ + NADH in the cytosol. Glyceraldehyde-3-phosphate dehydrogenase (EC 1.2.1.59), encoded by WP_034683695.1.
- 3-Phospho-D-glycerate + ATP <=> 3-Phospho-D-glyceroyl phosphate + ADP in the cytosol. Phosphoglycerate kinase (EC 2.7.2.3), encoded by WP_034684537.1.
- ATP + D-Fructose 6-phosphate => ADP + D-Fructose 1,6-bisphosphate + H+ in the cytosol. Phosphofructokinase (EC 2.7.1.11), encoded by WP_034683698.1.
- D-Fructose 1,6-bisphosphate + H2O => D-Fructose 6-phosphate + Phosphate in the cytosol. Fructose-bisphosphatase (EC 3.1.3.11), encoded by WP_034682501.1.
- D-Glycerate 2-phosphate <=> 3-Phospho-D-glycerate in the cytosol. Phosphoglycerate mutase (EC 5.4.2.12), encoded by WP_034682869.1 or WP_034683596.1 or WP_034687641.1.
- Glycogen => Branching glycogen in the cytosol. 1,4-alpha-glucan branching enzyme (glycogen -> bglycogen) (EC 2.4.1.18), encoded by WP_034681795.1.
- Branching glycogen => Glycogen in the cytosol. Glycogen debranching enzyme (bglycogen -> glycogen) (EC 2.4.1.18), no gene assigned.
- Glycogen + Phosphate => D-Glucose 1-phosphate in the cytosol. Glycogen phosphorylase, encoded by WP_034681795.1 or WP_034682134.1.
- ATP + D-Glucose 1-phosphate + H+ => ADPglucose + Diphosphate in the cytosol. Glucose-1-phosphate adenylyltransferase (EC 2.7.7.27), encoded by WP_034681791.1.
- ADPglucose => ADP + Glycogen + H+ in the cytosol. Glycogen synthase (ADPGlc) (EC 2.4.1.21), encoded by WP_034681793.1 or WP_034687838.1.